Organism: Danio rerio

Inferred computationally, by protein orthology, from the curated human pathway; names of forms and residue numbers follow that pathway's proteins.

Steps, following the curated links (steps without a link are placed after those that make their inputs):

Reaction 1: ABCD4:LMBRD1 transports RCbl from lysosomal lumen to cytosol
Reaction: RCbl [lysosomal lumen] + ATP [cytosol] + H2O [cytosol] -> RCbl [cytosol] + Pi [cytosol] + ADP [cytosol]
Catalyst: ABCD4:LMBRD1 [lysosomal membrane], ABC-type vitamin B12 transporter activity (active unit: ABCD4) (EC 7.6.2.8)
Where:
  RCbl = R-cob(III)alamin
  ABCD4:LMBRD1 = complex of ABCD4, LMBRD1
PMID: 33845046, 19136951, 4001945, 22922874, 27456980
Leads on, in another pathway, to: MMACHC dealkylates RCbl; MMACHC decyanates CNCbl

Reaction 2: ABCC1 transports cytosolic RCbl to extracellular region
Reaction: RCbl [cytosol] + ATP [cytosol] + H2O [cytosol] -> Pi [cytosol] + ADP [cytosol] + RCbl [extracellular region]
Catalyst: ABCC1 [plasma membrane], ABC-type vitamin B12 transporter activity (EC 7.6.2.8)
PMID: 22547309, 21511966
Follows, from another pathway: ABCD4:LMBRD1 transports RCbl from lysosomal lumen to cytosol (gut mucosal cells)
Followed by: step 3

Reaction 3: TCN2 binds RCbl in the circulation
Reaction: RCbl + TCN2 -> TCN2:RCbl
Location: extracellular region
Catalyst: TCN2, cargo receptor ligand activity
Where:
  TCN2:RCbl = complex of RCbl, TCN2
PMID: 3782074, 16537422, 27411955, 2777761

Reaction 4: LRP2 binds extracellular TCN2:RCbl
Reaction: LRP2:LDLRAP1 [plasma membrane] + TCN2:RCbl [extracellular region] -> LRP2:LDLRAP1:TCN2:RCbl [plasma membrane]
Catalyst: LRP2:LDLRAP1 [plasma membrane], cargo receptor activity (active unit: lrp2a)
Where:
  LRP2:LDLRAP1 = complex of ldlrap1b, lrp2a
  LRP2:LDLRAP1:TCN2:RCbl = complex of LRP2:LDLRAP1, TCN2:RCbl
PMID: 14528014, 23836931, 8706697, 7768901, 8710919
Followed by: step 5

Reaction 5: LRP2-mediated TCN2:RCbl uptake and delivery to lysosome
Reaction: LRP2:LDLRAP1:TCN2:RCbl [plasma membrane] -> TCN2:RCbl [lysosomal lumen] + LRP2:LDLRAP1 [plasma membrane]
Catalyst: LRP2:LDLRAP1:TCN2:RCbl [plasma membrane], cargo receptor activity (active unit: lrp2a)
PMID: 14528014, 23836931, 8706697, 7768901, 8710919

Reaction 6: TCN1 binds correnoids in the circulation
Reaction: TCN1 (tcn2) + correnoid -> TCN1:correnoid
Location: extracellular region
Catalyst: TCN1 (tcn2), molecular sequestering activity
Where:
  correnoid = corrinoid
  TCN1:correnoid = complex of TCN1 (tcn2), correnoid
PMID: 915005, 23846701, 27411955, 2777761

Participating genes (6): abcc1, abcd4, ldlrap1b, lmbrd1, lrp2a, tcn2

Name of the pathway: Transport of RCbl within the body
Reactome R-DRE-9758890; GO: cobalamin transport (GO:0015889)

Part of: Cobalamin (Cbl, vitamin B12) transport and metabolism

PMID: 19832808, 33797888, 22547309, 8487649